Chlorocyclohexane and chlorobenzene degradation - Baekduia sp. Peel2402
KEGG pathway baek00361
Organism: Baekduia sp. Peel2402
The steps and any description are KEGG's general ones. This genome's genes are matched to them by orthology.
Only part of this genome's gene assignments is listed here.
Class: Metabolism > Xenobiotics biodegradation and metabolism

## Reactions
* 4-Chlorocatechol => 5-Chloro-2-hydroxymuconic semialdehyde. 4-Chlorocatechol + Oxygen <=> 5-Chloro-2-hydroxymuconic semialdehyde (R05406, EC 1.13.11.2). Catalysed by catechol 2,3-dioxygenase: ACT01A_08685.
